Lipid IV(A) biosynthesis in Phaeovibrio sulfidiphilus

Class: Glycolipid biosynthesis. Proteins placed by automatic annotation (unreviewed entries).

Sub-pathway: lipid IV(A) from (3R)-3-hydroxytetradecanoyl-[acyl-carrier-protein] and UDP-N-acetyl-alpha-D-glucosamine
Step 1 of 6: acyl-[acyl-carrier-protein]--UDP-N-acetylglucosamine O-acyltransferase (EC 2.3.1.129). Genes: lpxA (IHV25_04535, A0A8J6YLR2)
  a (3R)-hydroxyacyl-[ACP] + UDP-N-acetyl-alpha-D-glucosamine = a UDP-3-O-[(3R)-3-hydroxyacyl]-N-acetyl-alpha-D-glucosamine + holo-[ACP] [RHEA:67812]
Step 2 of 6: UDP-3-O-acyl-N-acetylglucosamine deacetylase (EC 3.5.1.108). Genes: lpxC (IHV25_02205, A0A8J7CVM1)
  a UDP-3-O-[(3R)-3-hydroxyacyl]-N-acetyl-alpha-D-glucosamine + H2O = a UDP-3-O-[(3R)-3-hydroxyacyl]-alpha-D-glucosamine + acetate [RHEA:67816]
Step 6 of 6: tetraacyldisaccharide 4'-kinase (EC 2.7.1.130). Genes: lpxK (IHV25_10050, A0A8J7CQ92)
  a lipid A disaccharide + ATP = a lipid IVA + ADP + H(+) [RHEA:67840]
